Organism: Grimontia indica. Proteins placed by automatic annotation (unreviewed entries).

Sub-pathway: glutathione from L-cysteine and L-glutamate
Step 1 of 2: glutamate--cysteine ligase (EC 6.3.2.2). Genes: gshA (D515_02479, R1IMN3)
  L-cysteine + L-glutamate + ATP = gamma-L-glutamyl-L-cysteine + ADP + phosphate + H(+) [RHEA:13285]
Step 2 of 2: glutathione synthase (EC 6.3.2.3). Genes: gshB (D515_00487, R1GWK3)
  gamma-L-glutamyl-L-cysteine + glycine + ATP = glutathione + ADP + phosphate + H(+) [RHEA:13557]

Not placed at a step:
Other members. Genes: D515_04388 (R1ILB9)

Pathway: glutathione biosynthesis (sulfur metabolism) in Grimontia indica.
